# Lipid metabolism > fatty acid biosynthesis > endoplasmic reticulum-localized fatty acid elongase (FAE) system > fatty acid elongation complex > condensing enzyme activities

Organism: Calamus simplicifolius
Source: MapMan bin assignment (PLAZA 5.0)

Lipid metabolism > fatty acid biosynthesis > endoplasmic reticulum-localized fatty acid elongase (FAE) system > fatty acid elongation complex > condensing enzyme activities > 3-ketoacyl-CoA synthase (KCS) (31):
CALSI_Maker00003366, CALSI_Maker00003955, CALSI_Maker00005304, CALSI_Maker00005657, CALSI_Maker00008270, CALSI_Maker00009379, CALSI_Maker00010186, CALSI_Maker00011440, CALSI_Maker00013765, CALSI_Maker00013819, CALSI_Maker00014143, CALSI_Maker00014576, CALSI_Maker00021208, CALSI_Maker00022636, CALSI_Maker00025024, CALSI_Maker00025335, CALSI_Maker00025338, CALSI_Maker00025595, CALSI_Maker00025597, CALSI_Maker00027860, CALSI_Maker00035995, CALSI_Maker00036791, CALSI_Maker00039658, CALSI_Maker00041361, CALSI_Maker00041372,
CALSI_Maker00041799, CALSI_Maker00045562, CALSI_Maker00045568, CALSI_Maker00046286, CALSI_Maker00046319, CALSI_Maker00049207

Lipid metabolism > fatty acid biosynthesis > endoplasmic reticulum-localized fatty acid elongase (FAE) system > fatty acid elongation complex > condensing enzyme activities > condensing enzyme (ELO) (3):
CALSI_Maker00014774, CALSI_Maker00006683, CALSI_Maker00038262

Identifier: 5.1.6.1.4
Parent bin: Lipid metabolism > fatty acid biosynthesis > endoplasmic reticulum-localized fatty acid elongase (FAE) system > fatty acid elongation complex
Child terms with annotated genes: Lipid metabolism > fatty acid biosynthesis > endoplasmic reticulum-localized fatty acid elongase (FAE) system > fatty acid elongation complex > condensing enzyme activities > 3-ketoacyl-CoA synthase (KCS) (31); Lipid metabolism > fatty acid biosynthesis > endoplasmic reticulum-localized fatty acid elongase (FAE) system > fatty acid elongation complex > condensing enzyme activities > condensing enzyme (ELO) (3)
